Organism: Mitsuokella jalaludinii. Proteins placed by automatic annotation (unreviewed entries).

Member: glucuronate isomerase (EC 5.3.1.12). Genes: uxaC (ERS852385_00012, A0A173W4T9)
  D-glucuronate = D-fructuronate [RHEA:13049]

Pathway: pentose and glucuronate interconversion (carbohydrate metabolism) in Mitsuokella jalaludinii.
